Regulon: LOC103853949 targets
Species: Brassica rapa
Database: PlantRegMap

Genes with the motif in their promoter (1128):
LOC103827597, LOC103827607, LOC103827711, LOC103827757, LOC103827767, LOC103827831, LOC103827839, LOC103827898, LOC103827900, LOC103827975, LOC103828084, LOC103828136, LOC103828592, LOC103828602, LOC103828696, LOC103828839, LOC103828846, LOC103828900, LOC103828930, LOC103828977, LOC103829020, LOC103829021, LOC103829058, LOC103829112, LOC103829128,
LOC103829145, LOC103829161, LOC103829190, LOC103829214, LOC103829227, LOC103829262, LOC103829346, LOC103829377, LOC103829505, LOC103829554, LOC103829555, LOC103829559, LOC103829565, LOC103829579, LOC103829583, LOC103829746, LOC103829784, LOC103829800, LOC103829818, LOC103829846, LOC103829855, LOC103829921, LOC103829946, LOC103829962, LOC103829983,
LOC103830053, LOC103830104, LOC103830120, LOC103830271, LOC103830278, LOC103830352, LOC103830393, LOC103830436, LOC103830437, LOC103830477, LOC103830571, LOC103830612, LOC103830717, LOC103830734, LOC103830810, LOC103830814, LOC103830823, LOC103830899, LOC103830930, LOC103830954, LOC103831024, LOC103831187, LOC103831240, LOC103831353, LOC103831365,
LOC103831555, LOC103831557, LOC103831611, LOC103831614, LOC103831670, LOC103831678, LOC103831740, LOC103831798, LOC103831827, LOC103831892, LOC103831895, LOC103831899, LOC103831901, LOC103831910, LOC103831914, LOC103831949, LOC103832031, LOC103832123, LOC103832134, LOC103832144, LOC103832153, LOC103832248, LOC103832320, LOC103832358, LOC103832384,
LOC103832485, LOC103832492, LOC103832528, LOC103832562, LOC103832575, LOC103832587, LOC103832602, LOC103832655, LOC103832658, LOC103832685, LOC103832722, LOC103832723, LOC103832725, LOC103832857, LOC103832861, LOC103832871, LOC103832924, LOC103833100, LOC103833121, LOC103833191, LOC103833196, LOC103833256, LOC103833313, LOC103833351, LOC103833534,
LOC103833543, LOC103833548, LOC103833551, LOC103833563, LOC103833598, LOC103833628, LOC103833650, LOC103833658, LOC103833787, LOC103833932, LOC103833952, LOC103833999, LOC103834023, LOC103834051, LOC103834053, LOC103834091, LOC103834111, LOC103834112, LOC103834269, LOC103834272, LOC103834273, LOC103834456, LOC103834502, LOC103834508, LOC103834533,
LOC103834616, LOC103834629, LOC103834742, LOC103834793, LOC103834808, LOC103834941, LOC103834950, LOC103834974, LOC103834992, LOC103835036, LOC103835038, LOC103835070, LOC103835159, LOC103835206, LOC103835252, LOC103835279, LOC103835283, LOC103835328, LOC103835331, LOC103835337, LOC103835584, LOC103835663, LOC103835741, LOC103835849, LOC103835854,
LOC103835904, LOC103835916, LOC103835981, LOC103836021, LOC103836036, LOC103836037, LOC103836054, LOC103836130, LOC103836207, LOC103836326, LOC103836352, LOC103836364, LOC103836389, LOC103836850, LOC103836932, LOC103836950, LOC103836983, LOC103836988, LOC103837012, LOC103837095, LOC103837122, LOC103837163, LOC103837182, LOC103837219, LOC103837240,
LOC103837292, LOC103837300, LOC103837305, LOC103837316, LOC103837355, LOC103837383, LOC103837537, LOC103837542, LOC103837613, LOC103837614, LOC103837659, LOC103837682, LOC103837703, LOC103837721, LOC103837798, LOC103837829, LOC103837864, LOC103837909, LOC103837914, LOC103837919, LOC103837920, LOC103837941, LOC103837942, LOC103838012, LOC103838034,
LOC103838101, LOC103838107, LOC103838157, LOC103838160, LOC103838206, LOC103838237, LOC103838316, LOC103838330, LOC103838331, LOC103838413, LOC103838494, LOC103838518, LOC103838532, LOC103838571, LOC103838578, LOC103838646, LOC103838693, LOC103838747, LOC103838823, LOC103838983, LOC103838996, LOC103839173, LOC103839182, LOC103839193, LOC103839304,
LOC103839321, LOC103839381, LOC103839399, LOC103839483, LOC103839514, LOC103839517, LOC103839525, LOC103839608, LOC103839619, LOC103839670, LOC103839739, LOC103839772, LOC103839854, LOC103839918, LOC103839960, LOC103839962, LOC103839976, LOC103840056, LOC103840064, LOC103840112, LOC103840303, LOC103840304, LOC103840394, LOC103840422, LOC103840430,
LOC103840502, LOC103840576, LOC103840613, LOC103840631, LOC103840632, LOC103840638, LOC103840639, LOC103840662, LOC103840664, LOC103840666, LOC103840678, LOC103840712, LOC103840725, LOC103840734, LOC103840750, LOC103840754, LOC103840842, LOC103840900, LOC103840941, LOC103841010, LOC103841056, LOC103841071, LOC103841136, LOC103841169, LOC103841175,
LOC103841199, LOC103841264, LOC103841290, LOC103841301, LOC103841302, LOC103841408, LOC103841409, LOC103841486, LOC103841489, LOC103841494, LOC103841495, LOC103841553, LOC103841605, LOC103841679, LOC103841680, LOC103841704, LOC103841735, LOC103841799, LOC103841805, LOC103841834, LOC103841868, LOC103841882, LOC103841936, LOC103841937, LOC103841941,
LOC103841957, LOC103841967, LOC103842073, LOC103842160, LOC103842198, LOC103842251, LOC103842301, LOC103842315, LOC103842322, LOC103842339, LOC103842351, LOC103842376, LOC103842377, LOC103842470, LOC103842500, LOC103842558, LOC103842576, LOC103842607, LOC103842643, LOC103842645, LOC103842739, LOC103842740, LOC103842742, LOC103842789, LOC103842806,
LOC103842838, LOC103842862, LOC103842863, LOC103842865, LOC103842868, LOC103842896, LOC103842978, LOC103843010, LOC103843034, LOC103843037, LOC103843044, LOC103843046, LOC103843049, LOC103843189, LOC103843206, LOC103843209, LOC103843240, LOC103843245, LOC103843317, LOC103843347, LOC103843387, LOC103843416, LOC103843462, LOC103843466, LOC103843493,
LOC103843523, LOC103843534, LOC103843554, LOC103843556, LOC103843559, LOC103843689, LOC103843697, LOC103843701, LOC103843726, LOC103843761, LOC103843785, LOC103843793, LOC103843870, LOC103843922, LOC103843962, LOC103843966, LOC103843969, LOC103843972, LOC103843974, LOC103844004, LOC103844024, LOC103844048, LOC103844049, LOC103844089, LOC103844111,
LOC103844112, LOC103844158, LOC103844160, LOC103844168, LOC103844193, LOC103844208, LOC103844288, LOC103844388, LOC103844449, LOC103844460, LOC103844552, LOC103844583, LOC103844649, LOC103844669, LOC103844670, LOC103844690, LOC103844781, LOC103844785, LOC103844798, LOC103844858, LOC103844859, LOC103844936, LOC103844938, LOC103844939, LOC103844958,
LOC103845032, LOC103845070, LOC103845077, LOC103845124, LOC103845160, LOC103845227, LOC103845297, LOC103845308, LOC103845395, LOC103845513, LOC103845517, LOC103845570, LOC103845659, LOC103845660, LOC103845739, LOC103845896, LOC103845900, LOC103845921, LOC103845927, LOC103845977, LOC103846143, LOC103846160, LOC103846177, LOC103846182, LOC103846271,
LOC103846324, LOC103846377, LOC103846398, LOC103846411, LOC103846471, LOC103846518, LOC103846522, LOC103846549, LOC103846605, LOC103846606, LOC103846622, LOC103846676, LOC103846736, LOC103846922, LOC103846927, LOC103847004, LOC103847061, LOC103847090, LOC103847101, LOC103847106, LOC103847213, LOC103847251, LOC103847331, LOC103847348, LOC103847389,
LOC103847415, LOC103847420, LOC103847455, LOC103847460, LOC103847463, LOC103847477, LOC103847604, LOC103847805, LOC103848315, LOC103848328, LOC103848397, LOC103848419, LOC103848465, LOC103848475, LOC103848520, LOC103848606, LOC103848716, LOC103848735, LOC103848856, LOC103848881, LOC103848916, LOC103848923, LOC103848957, LOC103848963, LOC103849023,
LOC103849086, LOC103849104, LOC103849166, LOC103849379, LOC103849383, LOC103849397, LOC103849438, LOC103849548, LOC103849555, LOC103849568, LOC103849623, LOC103849638, LOC103849759, LOC103849881, LOC103849903, LOC103850045, LOC103850049, LOC103850115, LOC103850121, LOC103850125, LOC103850258, LOC103850294, LOC103850297, LOC103850304, LOC103850316,
LOC103850349, LOC103850399, LOC103850405, LOC103850410, LOC103850442, LOC103850455, LOC103850462, LOC103850535, LOC103850639, LOC103850658, LOC103850750, LOC103850794, LOC103850805, LOC103850869, LOC103850908, LOC103851032, LOC103851265, LOC103851287, LOC103851293, LOC103851321, LOC103851376, LOC103851521, LOC103851530, LOC103851577, LOC103851607,
LOC103851658, LOC103851662, LOC103851678, LOC103851820, LOC103851870, LOC103851934, LOC103851975, LOC103852010, LOC103852017, LOC103852025, LOC103852062, LOC103852112, LOC103852133, LOC103852158, LOC103852198, LOC103852224, LOC103852318, LOC103852387, LOC103852463, LOC103852483, LOC103852631, LOC103852661, LOC103852677, LOC103852679, LOC103852733,
LOC103852760, LOC103852804, LOC103852857, LOC103852866, LOC103852917, LOC103852979, LOC103853008, LOC103853100, LOC103853103, LOC103853146, LOC103853185, LOC103853261, LOC103853356, LOC103853361, LOC103853464, LOC103853494, LOC103853556, LOC103853559, LOC103853594, LOC103853633, LOC103853677, LOC103853782, LOC103853836, LOC103853897, LOC103853910,
LOC103853930, LOC103854006, LOC103854012, LOC103854023, LOC103854120, LOC103854172, LOC103854180, LOC103854283, LOC103854320, LOC103854368, LOC103854501, LOC103854503, LOC103854519, LOC103854528, LOC103854532, LOC103854533, LOC103854537, LOC103854752, LOC103854770, LOC103854806, LOC103854882, LOC103854904, LOC103854932, LOC103854953, LOC103854954,
LOC103855005, LOC103855043, LOC103855065, LOC103855081, LOC103855158, LOC103855182, LOC103855225, LOC103855228, LOC103855272, LOC103855299, LOC103855312, LOC103855398, LOC103855420, LOC103855464, LOC103855558, LOC103855577, LOC103855628, LOC103855644, LOC103855656, LOC103855657, LOC103855670, LOC103855717, LOC103855737, LOC103855738, LOC103855779,
LOC103855850, LOC103855869, LOC103855932, LOC103855946, LOC103855949, LOC103855985, LOC103855992, LOC103856052, LOC103856137, LOC103856259, LOC103856315, LOC103856316, LOC103856448, LOC103856479, LOC103856551, LOC103856566, LOC103856575, LOC103856576, LOC103856609, LOC103856616, LOC103856737, LOC103856798, LOC103856805, LOC103856835, LOC103856845,
LOC103856909, LOC103856914, LOC103856943, LOC103856977, LOC103857073, LOC103857121, LOC103857131, LOC103857149, LOC103857193, LOC103857257, LOC103857326, LOC103857366, LOC103857384, LOC103857449, LOC103857487, LOC103857515, LOC103857525, LOC103857542, LOC103857559, LOC103857593, LOC103857596, LOC103857597, LOC103857656, LOC103857664, LOC103857811,
LOC103857852, LOC103857881, LOC103857888, LOC103857914, LOC103857939, LOC103857952, LOC103857957, LOC103857982, LOC103858009, LOC103858016, LOC103858018, LOC103858090, LOC103858101, LOC103858132, LOC103858152, LOC103858183, LOC103858315, LOC103858321, LOC103858351, LOC103858368, LOC103858437, LOC103858496, LOC103858516, LOC103858539, LOC103858563,
LOC103858658, LOC103858720, LOC103858741, LOC103858751, LOC103858760, LOC103858782, LOC103858860, LOC103858862, LOC103858877, LOC103858885, LOC103858887, LOC103858903, LOC103858989, LOC103859014, LOC103859016, LOC103859175, LOC103859207, LOC103859209, LOC103859210, LOC103859225, LOC103859237, LOC103859295, LOC103859298, LOC103859340, LOC103859431,
LOC103859493, LOC103859499, LOC103859548, LOC103859549, LOC103859555, LOC103859556, LOC103859616, LOC103859617, LOC103859683, LOC103859684, LOC103859690, LOC103859708, LOC103859762, LOC103859774, LOC103859810, LOC103859822, LOC103859850, LOC103859894, LOC103859920, LOC103859933, LOC103859934, LOC103859939, LOC103859947, LOC103859970, LOC103860026,
LOC103860029, LOC103860043, LOC103860063, LOC103860096, LOC103860101, LOC103860109, LOC103860110, LOC103860120, LOC103860131, LOC103860137, LOC103860192, LOC103860247, LOC103860260, LOC103860268, LOC103860318, LOC103860330, LOC103860368, LOC103860372, LOC103860391, LOC103860408, LOC103860424, LOC103860478, LOC103860481, LOC103860503, LOC103860512,
LOC103860530, LOC103860563, LOC103860566, LOC103860568, LOC103860575, LOC103860604, LOC103860643, LOC103860676, LOC103860703, LOC103860750, LOC103860828, LOC103860861, LOC103860862, LOC103860864, LOC103860975, LOC103860987, LOC103860996, LOC103861016, LOC103861034, LOC103861046, LOC103861215, LOC103861282, LOC103861297, LOC103861299, LOC103861304,
LOC103861314, LOC103861341, LOC103861363, LOC103861372, LOC103861398, LOC103861399, LOC103861423, LOC103861434, LOC103861435, LOC103861439, LOC103861482, LOC103861565, LOC103861593, LOC103861647, LOC103861667, LOC103861739, LOC103861787, LOC103861808, LOC103861829, LOC103861834, LOC103861973, LOC103861988, LOC103861992, LOC103862021, LOC103862165,
LOC103862190, LOC103862290, LOC103862309, LOC103862449, LOC103862456, LOC103862457, LOC103862536, LOC103862711, LOC103862831, LOC103862838, LOC103862849, LOC103862855, LOC103863031, LOC103863085, LOC103863138, LOC103863165, LOC103863284, LOC103863312, LOC103863372, LOC103863379, LOC103863395, LOC103863411, LOC103863413, LOC103863457, LOC103863467,
LOC103863503, LOC103863523, LOC103863663, LOC103863665, LOC103863708, LOC103863803, LOC103863856, LOC103863872, LOC103863880, LOC103863886, LOC103863956, LOC103864004, LOC103864054, LOC103864073, LOC103864104, LOC103864117, LOC103864161, LOC103864185, LOC103864194, LOC103864449, LOC103864579, LOC103864602, LOC103864792, LOC103864793, LOC103864966,
LOC103865029, LOC103865146, LOC103865176, LOC103865178, LOC103865250, LOC103865251, LOC103865707, LOC103865726, LOC103865745, LOC103865759, LOC103865792, LOC103865822, LOC103865860, LOC103866025, LOC103866102, LOC103866106, LOC103866137, LOC103866138, LOC103866191, LOC103866230, LOC103866231, LOC103866278, LOC103866314, LOC103866317, LOC103866332,
LOC103866451, LOC103866561, LOC103866566, LOC103866625, LOC103866627, LOC103866736, LOC103866742, LOC103866753, LOC103866773, LOC103866845, LOC103866858, LOC103866918, LOC103866973, LOC103866989, LOC103867059, LOC103867080, LOC103867182, LOC103867230, LOC103867323, LOC103867399, LOC103867460, LOC103867496, LOC103867498, LOC103867576, LOC103867583,
LOC103867625, LOC103867758, LOC103867798, LOC103867820, LOC103867852, LOC103867875, LOC103867876, LOC103867881, LOC103867886, LOC103867904, LOC103867989, LOC103868064, LOC103868077, LOC103868083, LOC103868144, LOC103868158, LOC103868300, LOC103868405, LOC103868427, LOC103868473, LOC103868546, LOC103868574, LOC103868631, LOC103868642, LOC103868664,
LOC103868722, LOC103868734, LOC103868771, LOC103868972, LOC103869010, LOC103869153, LOC103869211, LOC103869249, LOC103869251, LOC103869324, LOC103869333, LOC103869374, LOC103869391, LOC103869477, LOC103869493, LOC103869499, LOC103869513, LOC103869537, LOC103869563, LOC103869628, LOC103869710, LOC103869910, LOC103870018, LOC103870024, LOC103870060,
LOC103870114, LOC103870218, LOC103870261, LOC103870262, LOC103870283, LOC103870307, LOC103870315, LOC103870316, LOC103870367, LOC103870423, LOC103870516, LOC103870517, LOC103870535, LOC103870545, LOC103870636, LOC103870661, LOC103870683, LOC103870827, LOC103870954, LOC103871000, LOC103871040, LOC103871099, LOC103871101, LOC103871126, LOC103871157,
LOC103871229, LOC103871235, LOC103871251, LOC103871255, LOC103871392, LOC103871400, LOC103871472, LOC103871493, LOC103871617, LOC103871702, LOC103871706, LOC103871727, LOC103871768, LOC103871770, LOC103871781, LOC103871829, LOC103871842, LOC103871908, LOC103871926, LOC103871966, LOC103872000, LOC103872035, LOC103872042, LOC103872175, LOC103872197,
LOC103872198, LOC103872242, LOC103872319, LOC103872322, LOC103872348, LOC103872374, LOC103872451, LOC103872512, LOC103872550, LOC103872647, LOC103872671, LOC103872714, LOC103872950, LOC103872973, LOC103873118, LOC103873120, LOC103873129, LOC103873204, LOC103873217, LOC103873253, LOC103873254, LOC103873260, LOC103873369, LOC103873370, LOC103873492,
LOC103873574, LOC103873582, LOC103873597, LOC103873829, LOC103873831, LOC103873836, LOC103873914, LOC103873937, LOC103873938, LOC103873945, LOC103873971, LOC103874009, LOC103874087, LOC103874104, LOC103874136, LOC103874185, LOC103874199, LOC103874209, LOC103874283, LOC103874284, LOC103874309, LOC103874354, LOC103874441, LOC103874556, LOC103874578,
LOC103874676, LOC103874770, LOC103874775, LOC103874866, LOC103874975, LOC103875106, LOC103875185, LOC103875198, LOC103875247, LOC103875264, LOC103875265, LOC103875362, LOC103875370, LOC103875417, LOC103875437, MIR5721, TRNAE-CUC, TRNAG-UCC, TRNAI-AAU, TRNAK-CUU, TRNAP-AGG, TRNAP-CGG, TRNAP-UGG, TRNAR-ACG, TRNAS-AGA,
TRNAS-GCU, TRNAS-UGA, TRNAV-UAC
